Respiration in Obesumbacterium proteus DSM 2777
Subsystem of AGORA2 Obesumbacterium proteus DSM 2777, a genome-scale metabolic model of Obesumbacterium proteus DSM 2777, version 2.01. It holds 28 reactions and 10 genes.
Reactions are grouped by the subsystem they have in other AGORA2 strains.

1. ATP synthase (four protons for one ATP), periplasmatic (ATPS4pp)
   ADP [cytoplasm] + 4 H+ [periplasm] + phosphate [cytoplasm] -> ATP [cytoplasm] + H2O [cytoplasm] + 3 H+ [cytoplasm]

2. cytochrome oxidase bd (ubiquinol-8: 2 protons), periplasmatic (CYTBDpp)
   2 H+ [cytoplasm] + 0.5 O2 [cytoplasm] + Ubiquinol-8 [cytoplasm] -> H2O [cytoplasm] + 2 H+ [periplasm] + Ubiquinone-8 [cytoplasm]

3. formate dehydrogenase (quinone-8: 2 protons), periplasmatic (FDH2pp)
   Formate [cytoplasm] + 3 H+ [cytoplasm] + Ubiquinone-8 [cytoplasm] -> CO2 [cytoplasm] + 2 H+ [periplasm] + Ubiquinol-8 [cytoplasm]

4. FMNH2-dependent monooxygenase (FDMO), EC 1.14.14.5
   Reduced FMN + Isethionic acid + O2 -> FMN + glycolaldehyde + H2O + H+ + Sulfite  (cytoplasm)
   Genes: DSM2777_RS16405

5. FMNH2-dependent monooxygenase (methanesulfonate) (FDMO2), EC 1.14.14.34, 1.14.14.5, 1.14.14.
   Reduced FMN + methanesulfonate + O2 -> formaldehyde + FMN + H2O + H+ + Sulfite  (cytoplasm)
   Genes: DSM2777_RS16405

6. FMNH2-dependent monooxygenase (ethanesulfonate) (FDMO3)
   ethanesulfonate + Reduced FMN + O2 -> Acetaldehyde + FMN + H2O + H+ + Sulfite  (cytoplasm)
   Genes: DSM2777_RS16405

7. FMNH2-dependent monooxygenase (butanesulfonate) (FDMO4), EC 1.14.14.5
   butanesulfonate + Reduced FMN + O2 -> Butanal + FMN + H2O + H+ + Sulfite  (cytoplasm)
   Genes: DSM2777_RS16405

8. FMN-dependent monooxygenase (hexanesulfonate) (FDMO5)
   Reduced FMN + hexanesulfonate + O2 -> FMN + H2O + H+ + hexanal + Sulfite  (cytoplasm)
   Genes: DSM2777_RS16405

9. FMNH2-dependent monooxygenase (sulfoacetate) (FDMO6)
   Reduced FMN + O2 + sulfoacetate -> FMN + glyoxylate + H2O + H+ + Sulfite  (cytoplasm)
   Genes: DSM2777_RS16405

10. frdo (FRDO), EC 1.18.1.2
   Reduced ferredoxin + NADP+ -> Oxidized ferredoxin + H+ + NADPH  (cytoplasm)
   Genes: DSM2777_RS03335

11. hydrogenase (ubiquinone-8: 2 protons), periplasmatic (HYD1pp)
   Hydrogen [cytoplasm] + 2 H+ [cytoplasm] + Ubiquinone-8 [cytoplasm] -> 2 H+ [periplasm] + Ubiquinol-8 [cytoplasm]

12. NADH dehydrogenase (ubiquinone-8 ) (NADH5), EC 1.6.5.3
   H+ + NADH + Ubiquinone-8 -> NAD+ + Ubiquinol-8  (cytoplasm)
   Genes: DSM2777_RS11365

13. NADH dehydrogenase (ubiquinone-8 & 3.5 protons), periplasmatic (NADH6pp)
   4.5 H+ [cytoplasm] + NADH [cytoplasm] + Ubiquinone-8 [cytoplasm] -> 3.5 H+ [periplasm] + NAD+ [cytoplasm] + Ubiquinol-8 [cytoplasm]

14. Nitrate reductase (Ubiquinol-8), periplasmatic (NO3R1pp)
   2 H+ [cytoplasm] + Nitrate [cytoplasm] + Ubiquinol-8 [cytoplasm] -> H2O [cytoplasm] + 2 H+ [periplasm] + Nitrite [cytoplasm] + Ubiquinone-8 [cytoplasm]

15. nitrite Reductase (NADH) (NTRIR2x), EC 1.7.1.15
   5 H+ + 3 NADH + Nitrite -> 2 H2O + 3 NAD+ + Ammonium  (cytoplasm)
   Genes: unknown gene and DSM2777_RS04925 and DSM2777_RS04920

16. Nitrite reductase (NADP) (NTRIR2y), EC 1.7.1.4
   5 H+ + 3 NADPH + Nitrite -> 2 H2O + 3 NADP+ + Ammonium  (cytoplasm)
   Genes: DSM2777_RS04925 or DSM2777_RS04920

17. cytochrome oxidase bd (menaquinol-8: 2 protons), periplasmatic (CYTBD2pp)
   2 H+ [cytoplasm] + Menaquinol 8 [cytoplasm] + 0.5 O2 [cytoplasm] -> H2O [cytoplasm] + 2 H+ [periplasm] + Menaquinone 8 [cytoplasm]

18. Hydrogenase (menaquinone8: 2 protons), periplasmatic (HYD2pp)
   Hydrogen [cytoplasm] + 2 H+ [cytoplasm] + Menaquinone 8 [cytoplasm] -> 2 H+ [periplasm] + Menaquinol 8 [cytoplasm]

19. Dimethyl sulfoxide reductase (Menaquinol 8) (DMSOR1), EC 1.8.5.3
   Dimethyl sulfoxide + Menaquinol 8 -> Dimethyl sulfide + H2O + Menaquinone 8  (cytoplasm)
   Genes: DSM2777_RS13465 and DSM2777_RS13470 and DSM2777_RS13475

20. NADH dehydrogenase (menaquinone-8 & 0 protons) (NADH10), EC 1.6.5.3
   H+ + Menaquinone 8 + NADH -> Menaquinol 8 + NAD+  (cytoplasm)
   Genes: DSM2777_RS11365

21. Nitrate reductase (Menaquinol-8), periplasmatic (NO3R2pp)
   2 H+ [cytoplasm] + Menaquinol 8 [cytoplasm] + Nitrate [cytoplasm] -> H2O [cytoplasm] + 2 H+ [periplasm] + Menaquinone 8 [cytoplasm] + Nitrite [cytoplasm]

22. Trimethylamine N-oxide reductase (menaquinol 8) (TMAOR1), EC 1.6.6.9
   H+ + Menaquinol 8 + Trimethylamine N-oxide -> H2O + Menaquinone 8 + trimethylamine  (cytoplasm)
   Genes: DSM2777_RS13475 and DSM2777_RS13470 and DSM2777_RS13465

23. Trimethylamine N-oxide reductase menaquinol 8 (extracellular) irreversible, periplasmatic (TMAOR1epp)
   H+ [periplasm] + Menaquinol 8 [cytoplasm] + Trimethylamine N-oxide [periplasm] -> H2O [periplasm] + Menaquinone 8 [cytoplasm] + trimethylamine [periplasm]

24. Trimethylamine N-oxide reductase demethylmenaquinol 8 (extracellular), periplasmatic (TMAOR2epp)
   2-Demethylmenaquinol 8 [cytoplasm] + H+ [periplasm] + Trimethylamine N-oxide [periplasm] <-> 2-Demethylmenaquinone 8 [cytoplasm] + H2O [periplasm] + trimethylamine [periplasm]

25. Hydrogenase (Demethylmenaquinone-8: 2 protons) (HYD3), EC 1.12.99.6
   2-Demethylmenaquinone 8 + Hydrogen -> 2-Demethylmenaquinol 8  (cytoplasm)
   Genes: DSM2777_RS17945 and DSM2777_RS17930

26. Dimethyl sulfoxide reductase (Demethylmenaquinol 8) (DMSOR2), EC 1.8.5.3
   2-Demethylmenaquinol 8 + Dimethyl sulfoxide -> 2-Demethylmenaquinone 8 + Dimethyl sulfide + H2O  (cytoplasm)
   Genes: DSM2777_RS13465 and DSM2777_RS13470 and DSM2777_RS13475

27. NADH dehydrogenase (demethylmenaquinone-8 & 0 protons) (NADH9), EC 1.6.5.3
   2-Demethylmenaquinone 8 + H+ + NADH -> 2-Demethylmenaquinol 8 + NAD+  (cytoplasm)
   Genes: DSM2777_RS11365

28. Trimethylamine N-oxide reductase (demethylmenaquinol 8) (TMAOR2), EC 1.6.6.9
   2-Demethylmenaquinol 8 + H+ + Trimethylamine N-oxide -> 2-Demethylmenaquinone 8 + H2O + trimethylamine  (cytoplasm)
   Genes: DSM2777_RS13475 and DSM2777_RS13465 and DSM2777_RS13470